Organism: Oryza sativa Kitaake
Source: MapMan bin assignment (PLAZA 5.0)

Genes assigned to this bin (1):
- OsKitaake10g123900

MapMan bin: Amino acid metabolism > degradation > lysine > D-2-hydroxyglutarate synthase
Identifier: 4.2.4.3
Parent bin: Amino acid metabolism > degradation > lysine
